Acarbose and validamycin biosynthesis - Parachlamydia acanthamoebae
KEGG pathway puv00525
Organism: Parachlamydia acanthamoebae (Prokaryotes > Bacteria > Chlamydiota > Parachlamydia)
Projected from a reference pathway through KEGG orthologs, so not all of it need apply to this organism.
Class: Metabolism > Biosynthesis of other secondary metabolites

[Reactions]
* D-Glucose 1-phosphate => dTDP-glucose. dTTP + D-Glucose 1-phosphate <=> Diphosphate + dTDP-glucose (R02328, EC 2.7.7.24). Catalysed by glucose-1-phosphate thymidylyltransferase: rmlA (PUV_04650).
* dTDP-glucose => dTDP-4-oxo-6-deoxy-D-glucose. dTDP-glucose <=> dTDP-4-oxo-6-deoxy-D-glucose + H2O (R06513, EC 4.2.1.46). Catalysed by dTDP-glucose 4,6-dehydratase: rfbB (PUV_04640).
